Pathway: Histidine metabolism - Perca flavescens (yellow perch)
KEGG pathway pflv00340
Organism: Perca flavescens (yellow perch) (Eukaryotes > Animals > Fishes > other Teleostei)
The steps and any description are KEGG's general ones. This genome's genes are matched to them by orthology.
Class: Metabolism > Amino acid metabolism

## Histidine degradation, histidine => N-formiminoglutamate => glutamate (module M00045, complete in this genome)
1) L-Histidine => Urocanate. L-Histidine <=> Urocanate + Ammonia (R01168, EC 4.3.1.3). Catalysed by histidine ammonia-lyase: 114550540, hal (114560687).
2) Urocanate => 4-Imidazolone-5-propanoate. 4-Imidazolone-5-propanoate <=> Urocanate + H2O (R02914, EC 4.2.1.49). Catalysed by urocanate hydratase: uroc1 (114554244).
3) 4-Imidazolone-5-propanoate => N-Formimino-L-glutamate. 4-Imidazolone-5-propanoate + H2O <=> N-Formimino-L-glutamate (R02288, EC 3.5.2.7). Catalysed by imidazolonepropionase: amdhd1 (114550295).
4) N-Formimino-L-glutamate => N-Formyl-L-glutamate. Reaction R02286. No gene is listed for this step.
5) N-Formyl-L-glutamate => L-Glutamate. Reaction R00525. No gene is listed for this step.
Alternative to steps 4-5: N-Formimino-L-glutamate <=> L-Glutamate. 5-Formiminotetrahydrofolate + L-Glutamate <=> Tetrahydrofolate + N-Formimino-L-glutamate (R02287, EC 2.1.2.5). Catalysed by glutamate formiminotransferase / formiminotetrahydrofolate cyclodeaminase: 114551241.

## Further reactions
Imidazole-4-acetaldehyde => Imidazole-4-acetate. Imidazole-4-acetaldehyde + NAD+ + H2O <=> Imidazole-4-acetate + NADH + H+ (R04065, EC 1.2.1.3). Catalysed by aldehyde dehydrogenase (NAD+): 114552712, 114553232, aldh2 (114556981), aldh3a2b (114567257), aldh16a1 (114569270); aldehyde dehydrogenase family 9 member A1: aldh9a1b (114564803), 114567870; aldehyde dehydrogenase family 7 member A1: aldh7a1 (114561474).
N-Formyl-L-aspartate => L-Aspartate. N-Formyl-L-aspartate + H2O <=> Formate + L-Aspartate (R00526, EC 3.5.1.15). Catalysed by aspartoacylase: aspa (114566856).
Carnosine => L-Histidine. Carnosine + H2O <=> beta-Alanine + L-Histidine (R01166, EC 3.4.13.18). Catalysed by cytosolic nonspecific dipeptidase: 114546188, 114568612.
Histamine => Imidazole-4-acetaldehyde. Histamine + Oxygen + H2O <=> Imidazole-4-acetaldehyde + Ammonia + Hydrogen peroxide (R02150, EC 1.4.3.22). Catalysed by diamine oxidase: aoc1 (114548835), 114549419.
Histamine => N-Methylhistamine. S-Adenosyl-L-methionine + Histamine <=> S-Adenosyl-L-homocysteine + N-Methylhistamine (R02155, EC 2.1.1.8). Catalysed by histamine N-methyltransferase: hnmt (114564332).
N-Methylhistamine => Methylimidazole acetaldehyde. N-Methylhistamine + H2O + Oxygen <=> Methylimidazole acetaldehyde + Ammonia + Hydrogen peroxide (R04674, EC 1.4.3.22, 1.4.3.4). Catalysed by monoamine oxidase: 114563921, 114564265, si:ch211-127i16.2 (114571304); diamine oxidase: aoc1, 114549419.
Methylimidazole acetaldehyde => Methylimidazoleacetic acid. Methylimidazole acetaldehyde + NAD+ + H2O <=> Methylimidazoleacetic acid + NADH + H+ (R04996, EC 1.2.1.5). Catalysed by aldehyde dehydrogenase (NAD(P)+): aldh3b4 (114555764), aldh3b1 (114569914).
Carnosine => beta-Alanyl-N(pi)-methyl-L-histidine. S-Adenosyl-L-methionine + Carnosine <=> S-Adenosyl-L-homocysteine + beta-Alanyl-N(pi)-methyl-L-histidine (R02144, EC 2.1.1.22). Catalysed by carnosine N-methyltransferase: carnmt1 (114555659).

## Modules complete in this genome
Histidine degradation, histidine => N-formiminoglutamate => glutamate (M00045)
